L-proline biosynthesis in Magnetofaba australis IT-1

Class: Amino-acid biosynthesis. Proteins placed by automatic annotation (unreviewed entries).

Sub-pathway: L-glutamate 5-semialdehyde from L-glutamate
Step 1 of 2: glutamate 5-kinase (EC 2.7.2.11). Genes: proB (MAIT1_01613, A0A1Y2K1W7)
  L-glutamate + ATP = L-glutamyl 5-phosphate + ADP [RHEA:14877]
Step 2 of 2: glutamate-5-semialdehyde dehydrogenase (EC 1.2.1.41). Genes: proA (MAIT1_01624, A0A1Y2K1Y3)
  L-glutamate 5-semialdehyde + phosphate + NADP(+) = L-glutamyl 5-phosphate + NADPH + H(+) [RHEA:19541]

Sub-pathway: L-proline from L-glutamate 5-semialdehyde
Step 1 of 1: pyrroline-5-carboxylate reductase (EC 1.5.1.2). Genes: proC (MAIT1_00978, A0A1Y2K018)
  L-proline + NAD(+) = (S)-1-pyrroline-5-carboxylate + NADH + 2 H(+) [RHEA:14105]
  L-proline + NADP(+) = (S)-1-pyrroline-5-carboxylate + NADPH + 2 H(+) [RHEA:14109]
